Organism: Lotus japonicus
Source: MapMan bin assignment (PLAZA 5.0)

Genes assigned to this bin (2):
- Lj4g0004659
- Lj6g0005186

MapMan bin: Protein modification > lipidation > glycophosphatidylinositol (GPI) anchor addition > GPI pre-assembly > N-acetylglucosaminyl-phosphatidylinositol de-N-acetylase (PIG-L)
Identifier: 18.3.4.1.2
Parent bin: Protein modification > lipidation > glycophosphatidylinositol (GPI) anchor addition > GPI pre-assembly
